Minicystis-rosea (paromita98/RECONSTRUCTION-OF-GENOME-SCALE-METABOLIC-MODEL): oleate beta-oxidation (isomerase-dependent, yeast)
Organism: Minicystis rosea
10 reactions and 3 genes.

1. 3-cis-Dodecenoyl-CoA delta3-cis-delta2-trans-isomerase (rxn02869_c0), EC 5.3.3.8
   (3Z)-Dodecenoyl-CoA ⇌ H+ + (2E)-Dodecenoyl-CoA  (cytosol)
   Genes: NZ_CP016211_1_11580717_11578552 or NZ_CP016211_1_3588339_3586228

2. cis,cis-3,6-Dodecadienoyl-CoA delta3-cis-delta2-trans-isomerase (rxn03254_c0), EC 5.3.3.8
   cis,cis-3,6-Dodecadienoyl-CoA ⇌ trans,cis-Lauro-2,6-dienoyl-CoA  (cytosol)
   Genes: NZ_CP016211_1_11580717_11578552 or NZ_CP016211_1_3588339_3586228

3. hexadecenoyl-coa cis-trans isomerization (rxn08706_c0), EC 5.3.3.8
   Hexadecenoyl-CoA → H+ + (2E)-Hexadecenoyl-CoA  (cytosol)
   Genes: NZ_CP016211_1_11580717_11578552 or NZ_CP016211_1_3588339_3586228

4. Octadecenoyl-coa cis-trans isomerization (rxn09038_c0), EC 5.3.3.8
   Octadecenoyl-CoA → (2E)-Octadecenoyl-CoA  (cytosol)
   Genes: NZ_CP016211_1_11580717_11578552 or NZ_CP016211_1_3588339_3586228

5. tetradecenoyl-coa cis-trans isomerization (rxn09288_c0), EC 5.3.3.8
   Tetradecenoyl-CoA → H+ + (2E)-Tetradecenoyl-CoA  (cytosol)
   Genes: NZ_CP016211_1_11580717_11578552 or NZ_CP016211_1_3588339_3586228

6. acyl-CoA oxidase (octadecanoyl-CoA), peroxisomal (rxn09475_c0), EC 1.3.3.6
   H+ + O2 + strcoa → H2O2 + (2E)-Octadecenoyl-CoA  (cytosol)
   Genes: NZ_CP016211_1_8252097_8253245

7. acyl-CoA oxidase (hexadecanoyl-CoA), peroxisomal (rxn09476_c0), EC 1.3.3.6
   O2 + Palmitoyl-CoA → H2O2 + (2E)-Hexadecenoyl-CoA  (cytosol)
   Genes: NZ_CP016211_1_8252097_8253245

8. acyl-CoA oxidase (rxn09477_c0), EC 1.3.3.6
   O2 + Myristoyl-CoA → H2O2 + (2E)-Tetradecenoyl-CoA  (cytosol)
   Genes: NZ_CP016211_1_8252097_8253245

9. acyl-CoA oxidase (dodecanoyl-CoA), peroxisomal (rxn09478_c0), EC 1.3.3.6
   O2 + Lauroyl-CoA → H2O2 + (2E)-Dodecenoyl-CoA  (cytosol)
   Genes: NZ_CP016211_1_8252097_8253245

10. acyl-CoA oxidase (decanoyl-CoA), peroxisomal (rxn09479_c0), EC 1.3.3.6
   O2 + Decanoyl-CoA → H2O2 + (2E)-Decenoyl-CoA  (cytosol)
   Genes: NZ_CP016211_1_8252097_8253245